One subsystem of AGORA2 Rhizobium leguminosarum Vaf 108, a genome-scale metabolic model of Rhizobium leguminosarum Vaf 108, version 2.01: 18 reactions and 34 genes.

reaction | equation | compartment | EC | gene rule | PMID
(R)-3-Hydroxybutanoyl-CoA:NADP+ oxidoreductase | (R)-3-hydroxybutanoyl-CoA(4-) + NADP+ ⇌ Acetoacetyl-CoA + H+ + NADPH | cytosol | - | BMW22_RS20430 or BMW22_RS22645 | -
Formate Dehydrogenase | Formate + NAD+ → CO2 + NADH | cytosol | 1.2.1.2 | BMW22_RS30285 or BMW22_RS12575 or BMW22_RS06240 or BMW22_RS23635 | -
Glycolaldehyde dehydrogenase | glycolaldehyde + H2O + NAD+ ⇌ glycolate + 2 H+ + NADH | cytosol | 1.2.1.21 | - | -
Glycolate oxidase | glycolate + O2 → glyoxylate + Hydrogen peroxide | cytosol | 1.1.3.15 | unknown gene and BMW22_RS17440 | -
Glyoxylate Oxidase | glyoxylate + H2O + NAD+ → 2 H+ + NADH + oxalate(2-) | cytosol | - | BMW22_RS41590 or BMW22_RS25975 or BMW22_RS28105 or BMW22_RS37595 or BMW22_RS24305 or BMW22_RS39445 or BMW22_RS07330 or BMW22_RS30375 or BMW22_RS03895 or BMW22_RS30810 | -
Glyoxylate synthase, reversible | CoA + H+ + L-malate ⇌ Acetyl-CoA + glyoxylate + H2O | cytosol | 2.3.3.9 | BMW22_RS41400 or BMW22_RS21780 | -
Glycolate dehydrogenase (NAD) | glyoxylate + H+ + NADH → glycolate + NAD+ | cytosol | 1.1.1.26 | BMW22_RS21270 and (BMW22_RS38120 or BMW22_RS21270) | -
Glycolate oxidase | glycolate + Ubiquinone-8 → glyoxylate + Ubiquinol-8 | cytosol | 1.1.3.15 | BMW22_RS17425 and BMW22_RS17440 and BMW22_RS17435 | -
Glycolate Dehydrogenase (NADP) | glyoxylate + H+ + NADPH → glycolate + NADP+ | cytosol | 1.1.1.79 | BMW22_RS21270 and (BMW22_RS21270 or BMW22_RS38120) | -
Glycolate oxidase | glycolate + Menaquinone 8 → glyoxylate + Menaquinol 8 | cytosol | 1.1.3.15 | BMW22_RS17425 and BMW22_RS17435 and BMW22_RS17440 | -
Glycolate oxidase | 2-Demethylmenaquinone 8 + glycolate → 2-Demethylmenaquinol 8 + glyoxylate | cytosol | 1.1.3.15 | BMW22_RS17435 and BMW22_RS17440 and BMW22_RS17425 | -
hydroxypyruvate isomerase | 3-hydroxypyruvate ⇌ 2-Hydroxy-3-oxopropanoate | cytosol | 5.3.1.22 | BMW22_RS00980 or BMW22_RS30730 or BMW22_RS01015 or BMW22_RS32240 | -
tartronate semialdehyde reductase irreversible | 2-Hydroxy-3-oxopropanoate + H+ + NADH → D-glycerate + NAD+ | cytosol | - | BMW22_RS00975 or BMW22_RS01130 or BMW22_RS07195 | -
(R,R)-tartrate carboxy-lyase (D-glycerate-forming) | H+ + L-tartrate ⇌ CO2 + D-glycerate | cytosol | 4.1.1.73 | (BMW22_RS32285 or BMW22_RS30805) and (BMW22_RS30805 or BMW22_RS32285) | -
tartronate semialdehyde reductase, NADP | 2-Hydroxy-3-oxopropanoate + H+ + NADPH ⇌ D-glycerate + NADP+ | cytosol | 1.1.1.60 | BMW22_RS00975 or BMW22_RS01130 or BMW22_RS07195 | -
Phosphoglycolate Phosphatase | 2-phosphonatoglycolate(3-) + H2O → glycolate + phosphate | cytosol | 3.1.3.18 | BMW22_RS07565 or BMW22_RS16295 | -
tartrate dehydrogenase | NAD+ + L-tartrate ⇌ H+ + NADH + Oxaloglycolate | cytosol | 1.1.1.93 | (BMW22_RS30805 or BMW22_RS32285) and (BMW22_RS30805 or BMW22_RS32285) | -
meso-Tartaric acid:NAD+ oxidoreductase | NAD+ + meso-Tartrate ⇌ H+ + NADH + Oxaloglycolate | cytosol | 1.1.1.93 | (BMW22_RS32285 or BMW22_RS30805) and (BMW22_RS30805 or BMW22_RS32285) | -

Subsystem: Glyoxylate and dicarboxylate metabolism